Poly-(R)-3-hydroxybutanoate biosynthesis in Natrinema limicola JCM 13563

Class: Biopolymer metabolism. Proteins placed by automatic annotation (unreviewed entries).

Other members. Genes: C476_00132 (M0CSY0), C476_00137 (M0CT29)
